L-phenylalanine degradation in Legionella rubrilucens

Class: Amino-acid degradation. Proteins placed by automatic annotation (unreviewed entries).

Sub-pathway: acetoacetate and fumarate from L-phenylalanine
Step 1 of 6: phenylalanine 4-monooxygenase (EC 1.14.16.1). Genes: Lrub_2046 (A0A0W0XRE2)
  (6R)-L-erythro-5,6,7,8-tetrahydrobiopterin + L-phenylalanine + O2 = (4aS,6R)-4a-hydroxy-L-erythro-5,6,7,8-tetrahydrobiopterin + L-tyrosine [RHEA:20273]
